superpathway of purine nucleotides de novo biosynthesis I

Organism: Phyllostachys edulis
Source: MosobambooCyc enzyme list, placed on PMN pathways by enzyme name (computationally predicted pathway/genome database)

Identifier: PWY-841
Synonyms: purine biosynthesis 2
Pathway class: Purine Nucleotide De Novo Biosynthesis
Sub-pathways: guanosine deoxyribonucleotides de novo biosynthesis I; guanosine ribonucleotides de novo biosynthesis; adenosine ribonucleotides de novo biosynthesis; inosine-5'-phosphate biosynthesis II; 5-aminoimidazole ribonucleotide biosynthesis I
Linked pathways: glycine -> glycine biosynthesis I
Evidence in the reference record: computational

Summary (from the reference record of this pathway):
Purine nucleotides participate in many aspects of cellular metabolism including the structure of DNA and RNA, serving as enzyme cofactors, functioning in cellular signaling, acting as phosphate group donors, and generating cellular energy. Maintenance of the proper balance of intracellular pools of these nucleotides is critical to normal function. This occurs through a combination of de novo biosynthesis and salvage pathways for pre-existing purine bases, nucleosides and nucleotides. The de novo biosynthetic pathway for purine nucleotides is highly conserved among organisms, but its regulation and the organization of the genes encoding the enzymes vary. This fourteen step pathway contains ten steps that branch at IMP to form AMP and GMP, each in two steps. Regulation of the pathway has been well studied in microbes such as Escherichia coli, Bacillus subtilis and Saccharomyces cerevisiae, but little is known about its regulation in higher eukaryotes (metazoa and plants [PMID 8938402]). The pathway appears to vary in archaea [PMID 9150241]. Some organisms, such as the mycoplasmas, do not biosynthesize purine and pyrimidine bases de novo and must rely on salvage pathways [PMID 11737647]. In Saccharomyces cerevisiae regulation of the pathway occurs at both the enzyme level as shown in this pathway, and at the genetic level. For example, at the genetic level positive-acting regulatory proteins Bas1 and Pho2 and biosynthetic intermediates 5'-phosphoribosyl-4-(N-succinocarboxamide)-5-aminoimidazole and/or 5-amino-1-(5-phospho-D-ribosyl)imidazole-4-carboxamide are required to derepress ADE gene expression. Reviewed in [PMID 17052198] and [PMID 1574589].

Reactions in order:
[5-aminoimidazole ribonucleotide biosynthesis I]
1. 5-phospho-α-D-ribose 1-diphosphate + L-glutamine + H2O => 5-phospho-β-D-ribosylamine + diphosphate + L-glutamate (EC 2.4.2.14; PRPPAMIDOTRANS-RXN)
   enzyme: amidophosphoribosyltransferase, encoded by PH02Gene18963, PH02Gene15031, PH02Gene19614, PH02Gene21347, PH02Gene24151, PH02Gene50301, PH02Gene41664, PH02Gene30610, PH02Gene25245, PH02Gene07852, PH02Gene50912, PH02Gene32349, PH02Gene27847
2. 5-phospho-β-D-ribosylamine + ATP + glycine => H+ + ADP + phosphate + N1-(5-phospho-β-D-ribosyl)glycinamide (EC 6.3.4.13; GLYRIBONUCSYN-RXN)
   no enzyme is linked to this step in the database
3. an N10-formyltetrahydrofolate + N1-(5-phospho-β-D-ribosyl)glycinamide => a tetrahydrofolate + N2-formyl-N1-(5-phospho-β-D-ribosyl)glycinamide + H+ (EC 2.1.2.2; GART-RXN)
   enzyme: phosphoribosylglycinamide formyltransferase, encoded by PH02Gene31166, PH02Gene42220, PH02Gene37793, PH02Gene07538, PH02Gene05237, PH02Gene27974, PH02Gene29622
4. ATP + N2-formyl-N1-(5-phospho-β-D-ribosyl)glycinamide + L-glutamine + H2O => H+ + L-glutamate + ADP + phosphate + 2-(formamido)-N1-(5-phospho-β-D-ribosyl)acetamidine (EC 6.3.5.3; FGAMSYN-RXN)
   enzyme: phosphoribosylformylglycinamide synthetase, encoded by PH02Gene10726, PH02Gene10727, PH02Gene19178, PH02Gene07909
5. ATP + 2-(formamido)-N1-(5-phospho-β-D-ribosyl)acetamidine => H+ + ADP + phosphate + 5-amino-1-(5-phospho-β-D-ribosyl)imidazole (EC 6.3.3.1; AIRS-RXN)
   enzyme: phosphoribosylformylglycinamide cyclo-ligase, encoded by PH02Gene37826, PH02Gene41228, PH02Gene06013
[inosine-5'-phosphate biosynthesis II]
6. 5-amino-1-(5-phospho-β-D-ribosyl)imidazole + CO2 <=> 2 H+ + 5-amino-1-(5-phospho-D-ribosyl)imidazole-4-carboxylate (EC 4.1.1.21; AIRCARBOXY-RXN)
   enzyme: phosphoribosylaminoimidazole carboxylase, encoded by PH02Gene20402, PH02Gene20406, PH02Gene34816
7. ATP + 5-amino-1-(5-phospho-D-ribosyl)imidazole-4-carboxylate + L-aspartate => H+ + ADP + phosphate + 5'-phosphoribosyl-4-(N-succinocarboxamide)-5-aminoimidazole (EC 6.3.2.6; SAICARSYN-RXN)
   enzyme: phosphoribosylaminoimidazole-succinocarboxamide synthase, encoded by PH02Gene33731, PH02Gene15012, PH02Gene05921, PH02Gene04773, PH02Gene01281, PH02Gene39264, PH02Gene25773
8. 5'-phosphoribosyl-4-(N-succinocarboxamide)-5-aminoimidazole => fumarate + 5-amino-1-(5-phospho-D-ribosyl)imidazole-4-carboxamide (EC 4.3.2.2; AICARSYN-RXN)
   enzyme: 5'-phosphoribosyl-4-(N-succinocarboxamide)-5-aminoimidazole lyase, encoded by PH02Gene07763, PH02Gene40659, PH02Gene49362, PH02Gene19691
9. an N10-formyltetrahydrofolate + 5-amino-1-(5-phospho-D-ribosyl)imidazole-4-carboxamide => a tetrahydrofolate + 5-formamido-1-(5-phospho-D-ribosyl)-imidazole-4-carboxamide (EC 2.1.2.3; AICARTRANSFORM-RXN)
   enzyme: AICAR transformylase, encoded by PH02Gene09661, PH02Gene01770
10. 5-formamido-1-(5-phospho-D-ribosyl)-imidazole-4-carboxamide => IMP + H2O (EC 3.5.4.10; IMPCYCLOHYDROLASE-RXN)
   enzyme: IMP cyclohydrolase, encoded by PH02Gene09661, PH02Gene01770
[guanosine ribonucleotides de novo biosynthesis]
11. IMP + H2O + NAD+ <=> XMP + NADH + H+ (EC 1.1.1.205; IMP-DEHYDROG-RXN)
   enzyme: inosine 5'-monophosphate dehydrogenase, encoded by PH02Gene23395, PH02Gene05900, PH02Gene10948, PH02Gene50314, PH02Gene08311, PH02Gene13464, PH02Gene49651, PH02Gene44003, PH02Gene25654, PH02Gene30556, PH02Gene51319
12. XMP + H2O + L-glutamine + ATP => 2 H+ + L-glutamate + GMP + diphosphate + AMP (EC 6.3.5.2; GMP-SYN-GLUT-RXN)
   enzyme: xanthosine-5'-phosphate:L-glutamine amido-ligase (AMP-forming), encoded by PH02Gene42488
13. ATP + GMP <=> ADP + GDP (EC 2.7.4.8; GUANYL-KIN-RXN)
   enzyme: guanylate kinase, encoded by PH02Gene18108, PH02Gene43484, PH02Gene47879
14. ATP + GDP => ADP + GTP (EC 2.7.4.6; GDPKIN-RXN)
   no enzyme is linked to this step in the database
[guanosine deoxyribonucleotides de novo biosynthesis I]
15. GDP + a reduced thioredoxin => dGDP + an oxidized thioredoxin + H2O (EC 1.17.4.1; GDPREDUCT-RXN)
   enzyme: ribonucleoside-diphosphate reductase, encoded by PH02Gene12711, PH02Gene38489, PH02Gene05828, PH02Gene28339, PH02Gene49208, PH02Gene49299, PH02Gene22105, PH02Gene23741, PH02Gene39848, PH02Gene20700, PH02Gene14791, PH02Gene34801, PH02Gene05280, PH02Gene17255, PH02Gene38839, PH02Gene50214, PH02Gene51437, PH02Gene22326, PH02Gene07299
16. ATP + dGDP => ADP + dGTP (EC 2.7.4.6; DGDPKIN-RXN)
   no enzyme is linked to this step in the database
[adenosine ribonucleotides de novo biosynthesis]
17. L-aspartate + IMP + GTP => adenylosuccinate + phosphate + GDP + 2 H+ (EC 6.3.4.4; ADENYLOSUCCINATE-SYNTHASE-RXN)
   enzyme: adenylosuccinate synthetase, encoded by PH02Gene27885, PH02Gene33721, PH02Gene23041
18. adenylosuccinate => AMP + fumarate (EC 4.3.2.2; AMPSYN-RXN)
   enzyme: adenylosuccinate lyase, encoded by PH02Gene07763, PH02Gene40659, PH02Gene49362, PH02Gene19691
19. ATP + AMP <=> 2 ADP (EC 2.7.4.3; ADENYL-KIN-RXN)
   enzyme: adenylate kinase, encoded by PH02Gene20524, PH02Gene20525, PH02Gene44408, PH02Gene18850, PH02Gene38636, PH02Gene05869, PH02Gene07407, PH02Gene30024, PH02Gene12313, PH02Gene14360, PH02Gene24700, PH02Gene46875, PH02Gene45761, PH02Gene31541, PH02Gene16139, PH02Gene30056, PH02Gene24622, PH02Gene32574, PH02Gene20602, PH02Gene00355, PH02Gene46257, PH02Gene50920, PH02Gene49465
[adenosine deoxyribonucleotides de novo biosynthesis I]
20. ADP + a reduced thioredoxin => dADP + an oxidized thioredoxin + H2O (EC 1.17.4.1; ADPREDUCT-RXN)
21. ATP + dADP => ADP + dATP (EC 2.7.4.6; DADPKIN-RXN)
   no enzyme is linked to this step in the database

Genes (103): PH02Gene18963, PH02Gene15031, PH02Gene19614, PH02Gene21347, PH02Gene24151, PH02Gene50301, PH02Gene41664, PH02Gene30610, PH02Gene25245, PH02Gene07852, PH02Gene50912, PH02Gene32349, PH02Gene27847, PH02Gene31166, PH02Gene42220, PH02Gene37793, PH02Gene07538, PH02Gene05237, PH02Gene27974, PH02Gene29622, PH02Gene10726, PH02Gene10727, PH02Gene19178, PH02Gene07909, PH02Gene37826, PH02Gene41228, PH02Gene06013, PH02Gene20402, PH02Gene20406, PH02Gene34816, PH02Gene33731, PH02Gene15012, PH02Gene05921, PH02Gene04773, PH02Gene01281, PH02Gene39264, PH02Gene25773, PH02Gene07763, PH02Gene40659, PH02Gene49362, PH02Gene19691, PH02Gene09661, PH02Gene01770, PH02Gene23395, PH02Gene05900, PH02Gene10948, PH02Gene50314, PH02Gene08311, PH02Gene13464, PH02Gene49651, PH02Gene44003, PH02Gene25654, PH02Gene30556, PH02Gene51319, PH02Gene42488, PH02Gene18108, PH02Gene43484, PH02Gene47879, PH02Gene12711, PH02Gene38489, PH02Gene05828, PH02Gene28339, PH02Gene49208, PH02Gene49299, PH02Gene22105, PH02Gene23741, PH02Gene39848, PH02Gene20700, PH02Gene14791, PH02Gene34801, PH02Gene05280, PH02Gene17255, PH02Gene38839, PH02Gene50214, PH02Gene51437, PH02Gene22326, PH02Gene07299, PH02Gene27885, PH02Gene33721, PH02Gene23041, PH02Gene20524, PH02Gene20525, PH02Gene44408, PH02Gene18850, PH02Gene38636, PH02Gene05869, PH02Gene07407, PH02Gene30024, PH02Gene12313, PH02Gene14360, PH02Gene24700, PH02Gene46875, PH02Gene45761, PH02Gene31541, PH02Gene16139, PH02Gene30056, PH02Gene24622, PH02Gene32574, PH02Gene20602, PH02Gene00355, PH02Gene46257, PH02Gene50920, PH02Gene49465
